Pathway: Cysteine and methionine metabolism - Methanosarcina siciliae C2J
KEGG pathway msj00270
Organism: Methanosarcina siciliae C2J (Prokaryotes > Archaea > Methanobacteriota > Methanosarcina)
The steps and any description are KEGG's general ones. This genome's genes are matched to them by orthology.
Class: Metabolism > Amino acid metabolism

Cysteine and methionine are sulfur-containing amino acids. Cysteine is synthesized from serine through different pathways in different organism groups. In bacteria and plants, cysteine is converted from serine (via acetylserine) by transfer of hydrogen sulfide. In animals, methionine-derived homocysteine is used as sulfur source and its condensation product with serine (cystathionine) is converted to cysteine. Cysteine is metabolized to pyruvate in multiple routes. Methionine is an essential amino acid, which animals cannot synthesize. In bacteria and plants, methionine is synthesized from aspartate. S-Adenosylmethionine (SAM), synthesized from methionine and ATP, is a methyl group donor in many important transfer reactions including DNA methylation for regulation of gene expression. SAM may also be used to regenerate methionine in the methionine salvage pathway.

Cysteine biosynthesis, serine => cysteine (module M00021, complete in this genome):
1) L-Serine <=> O-Acetyl-L-serine. L-Serine + Acetyl-CoA <=> O-Acetyl-L-serine + CoA (R00586, EC 2.3.1.30). Catalysed by serine O-acetyltransferase: MSSAC_1528, MSSAC_2152, MSSAC_2441.
2) O-Acetyl-L-serine + Hydrogen sulfide => L-Cysteine. O-Acetyl-L-serine + Hydrogen sulfide <=> L-Cysteine + Acetate (R00897, EC 2.5.1.47). Catalysed by cysteine synthase: MSSAC_1527.

Methionine biosynthesis, aspartate => homoserine => methionine (module M00017, partly present):
1) L-Aspartate => 4-Phospho-L-aspartate. ATP + L-Aspartate <=> ADP + 4-Phospho-L-aspartate (R00480, EC 2.7.2.4). Catalysed by aspartate kinase: MSSAC_0109.
2) 4-Phospho-L-aspartate => L-Aspartate 4-semialdehyde. L-Aspartate 4-semialdehyde + Orthophosphate + NADP+ <=> 4-Phospho-L-aspartate + NADPH + H+ (R02291, EC 1.2.1.11). Catalysed by aspartate-semialdehyde dehydrogenase: MSSAC_0382.
3) L-Aspartate 4-semialdehyde <=> L-Homoserine. L-Homoserine + NAD+ <=> L-Aspartate 4-semialdehyde + NADH + H+ (R01773, EC 1.1.1.3). Catalysed by homoserine dehydrogenase: MSSAC_3088. Alternatively: L-Homoserine + NADP+ <=> L-Aspartate 4-semialdehyde + NADPH + H+ (R01775, EC 1.1.1.3). Catalysed by homoserine dehydrogenase: MSSAC_3088.
4) L-Homoserine <=> O-Succinyl-L-homoserine. Succinyl-CoA + L-Homoserine <=> CoA + O-Succinyl-L-homoserine (R01777, EC 2.3.1.46). Catalysed by homoserine O-acetyltransferase/O-succinyltransferase: MSSAC_1888.
5) O-Succinyl-L-homoserine => L-Cystathionine. Reaction R03260. No gene is listed for this step.
6) From the product of step 3: L-Homoserine => O-Phospho-L-homoserine. Reaction R01771. No gene is listed for this step.
7) O-Phospho-L-homoserine => L-Cystathionine. Reaction R13363. No gene is listed for this step.
8) L-Cystathionine => L-Homocysteine. Reaction R01286. No gene is listed for this step.
9) L-Homocysteine => L-Methionine. 5-Methyltetrahydropteroyltri-L-glutamate + L-Homocysteine <=> Tetrahydropteroyltri-L-glutamate + L-Methionine (R04405, EC 2.1.1.14). Catalysed by 5-methyltetrahydropteroyltriglutamate--homocysteine methyltransferase: MSSAC_3137, MSSAC_4365, MSSAC_4366.

Methionine degradation (module M00035, partly present):
1) L-Methionine => S-Adenosyl-L-methionine. Orthophosphate + Diphosphate + S-Adenosyl-L-methionine <=> ATP + L-Methionine + H2O (R00177, EC 2.5.1.6). Catalysed by S-adenosylmethionine synthetase: MSSAC_0206, MSSAC_0884.
2) S-Adenosyl-L-methionine => S-Adenosyl-L-homocysteine. S-Adenosyl-L-methionine + DNA cytosine <=> S-Adenosyl-L-homocysteine + 5-Methylcytosine in DNA (R04858, EC 2.1.1.37). Catalysed by DNA (cytosine-5)-methyltransferase 1: MSSAC_2704.
3) S-Adenosyl-L-homocysteine => L-Homocysteine. Reaction R00192. No gene is listed for this step.
4) L-Serine + L-Homocysteine => L-Cystathionine. Reaction R01290. No gene is listed for this step.

Further reactions:
- S-Methyl-5-thio-D-ribose 1-phosphate <=> S-Methyl-5-thio-D-ribulose 1-phosphate (R04420, EC 5.3.1.23). Catalysed by methylthioribose-1-phosphate isomerase: MSSAC_4385.
- L-Methionine => Methanethiol. L-Methionine + H2O <=> Methanethiol + Ammonia + 2-Oxobutanoate (R00654, EC 4.4.1.11). Catalysed by methionine-gamma-lyase: MSSAC_2822.
- Methanethiol => L-Methionine. O-Acetyl-L-homoserine + Methanethiol <=> L-Methionine + Acetate (R00651, EC 2.5.1.49). Catalysed by O-acetylhomoserine (thiol)-lyase: MSSAC_1889.
- 5'-Methylthioadenosine => 5'-S-Methyl-5'-thioinosine. 5'-Methylthioadenosine + H2O <=> 5'-S-Methyl-5'-thioinosine + Ammonia (R09660, EC 3.5.4.31). Catalysed by 5-methylthioadenosine/S-adenosylhomocysteine deaminase: MSSAC_1062.
- 5'-S-Methyl-5'-thioinosine => S-Methyl-5-thio-D-ribose 1-phosphate. 5'-S-Methyl-5'-thioinosine + Orthophosphate <=> Hypoxanthine + S-Methyl-5-thio-D-ribose 1-phosphate (R09668, EC 2.4.2.44). Catalysed by 5'-methylthioinosine phosphorylase: MSSAC_1410.
- L-Aspartate 4-semialdehyde => L-Homocysteine. Hydrogen sulfide + L-Aspartate 4-semialdehyde + 2 Reduced ferredoxin + 2 H+ <=> L-Homocysteine + H2O + 2 Oxidized ferredoxin (R12505, EC 2.8.1.16). Catalysed by L-aspartate semialdehyde sulfurtransferase: MSSAC_2171; L-aspartate semialdehyde sulfurtransferase ferredoxin: MSSAC_2170.
- L-Homocysteine => S-Inosyl-L-homocysteine. S-Inosyl-L-homocysteine + H2O <=> Inosine + L-Homocysteine (R12588, EC 3.13.1.9). Catalysed by S-inosyl-L-homocysteine hydrolase: MSSAC_1063.
- S-Inosyl-L-homocysteine => S-Adenosyl-L-homocysteine. S-Adenosyl-L-homocysteine + H2O <=> S-Inosyl-L-homocysteine + Ammonia (R00193, EC 3.5.4.28). Catalysed by 5-methylthioadenosine/S-adenosylhomocysteine deaminase: MSSAC_1062.
- L-Homoserine => O-Acetyl-L-homoserine. Acetyl-CoA + L-Homoserine <=> CoA + O-Acetyl-L-homoserine (R01776, EC 2.3.1.31). Catalysed by homoserine O-acetyltransferase/O-succinyltransferase: MSSAC_1888.
- O-Acetyl-L-homoserine => L-Homocysteine. O-Acetyl-L-homoserine + Hydrogen sulfide <=> L-Homocysteine + Acetate (R01287, EC 2.5.1.49). Catalysed by O-acetylhomoserine (thiol)-lyase: MSSAC_1889.
- O-Acetyl-L-homoserine => L-Homocysteine. O-Acetyl-L-homoserine + Thiosulfate + Thioredoxin + H+ <=> L-Homocysteine + Sulfite + Thioredoxin disulfide + Acetate (R02026). Catalysed by O-acetylhomoserine (thiol)-lyase: MSSAC_1889.
- 2-Oxobutanoate <=> (S)-2-Aminobutanoate. (S)-2-Aminobutanoate + 2-Oxoglutarate <=> 2-Oxobutanoate + L-Glutamate (R10991, EC 2.6.1.42). Catalysed by branched-chain amino acid aminotransferase: MSSAC_4042.
- 3-Sulfino-L-alanine => 3-Sulfinylpyruvate. 3-Sulfino-L-alanine + 2-Oxoglutarate <=> 3-Sulfinylpyruvate + L-Glutamate (R02619, EC 2.6.1.1). Catalysed by aspartate aminotransferase: MSSAC_1391, MSSAC_2173.
- L-Cysteine <=> Mercaptopyruvate. L-Cysteine + 2-Oxoglutarate <=> Mercaptopyruvate + Glutamate (R00896, EC 2.6.1.1). Catalysed by aspartate aminotransferase: MSSAC_1391, MSSAC_2173.
- L-Cysteate <=> 3-Sulfopyruvate. L-Cysteate + 2-Oxoglutarate <=> 3-Sulfopyruvate + L-Glutamate (R02433, EC 2.6.1.1). Catalysed by aspartate aminotransferase: MSSAC_1391, MSSAC_2173.
- O-Phospho-L-serine <=> 3-Phosphonooxypyruvate. O-Phospho-L-serine + 2-Oxoglutarate <=> 3-Phosphonooxypyruvate + L-Glutamate (R04173, EC 2.6.1.52). Catalysed by phosphoserine aminotransferase: MSSAC_2516.
- 3-Phosphonooxypyruvate <=> 3-Phospho-D-glycerate. 3-Phospho-D-glycerate + NAD+ <=> 3-Phosphonooxypyruvate + NADH + H+ (R01513, EC 1.1.1.95). Catalysed by D-3-phosphoglycerate dehydrogenase / 2-oxoglutarate reductase: MSSAC_0523.
- O-Phospho-L-serine => L-Cysteine. O-Phospho-L-serine + Hydrogen sulfide <=> L-Cysteine + Orthophosphate (R07274, EC 2.5.1.47). Catalysed by cysteine synthase: MSSAC_1527.
- (2R)-3-Sulfolactate <=> 3-Sulfopyruvate. (2R)-3-Sulfolactate + NAD+ <=> 3-Sulfopyruvate + NADH + H+ (R07136, EC 1.1.1.37). Catalysed by malate dehydrogenase: MSSAC_0757.

Modules complete in this genome:
- Cysteine biosynthesis, serine => cysteine (M00021)
